Secondary metabolism > phenolics > flavonoid biosynthesis > isoflavonoids
Oryza sativa Japonica Group, MapMan bin assignment (MapMan store resource 541)

Identifier: 9.2.2.9
Parent bin: Secondary metabolism > phenolics > flavonoid biosynthesis
Child terms with annotated genes: Secondary metabolism > phenolics > flavonoid biosynthesis > isoflavonoids > isoflavone synthase (1)

Secondary metabolism > phenolics > flavonoid biosynthesis > isoflavonoids > isoflavone synthase (1):
LOC4341526
